Pathway: Cyanoamino acid metabolism - Corynebacterium uberis
KEGG pathway cuw00460
Organism: Corynebacterium uberis (Prokaryotes > Bacteria > Actinomycetota > Corynebacterium)
Genes are placed on KEGG's reference pathway by orthology. The organism may not use every step.
Only part of this genome's gene assignments is listed here.
Class: Metabolism > Metabolism of other amino acids

Reactions
* Formamide => Ammonia. Formamide + H2O <=> Formate + Ammonia (R00524, EC 3.5.1.49). Catalysed by formamidase: LH390_11345.
* 3-Cyano-L-alanine => gamma-Glutamyl-beta-cyanoalanine. 3-Cyano-L-alanine + L-Glutamate <=> gamma-Glutamyl-beta-cyanoalanine + H2O (R03970, EC 2.3.2.2). Catalysed by gamma-glutamyltranspeptidase / glutathione hydrolase: LH390_07000.
* 3-Aminopropiononitrile => gamma-Glutamyl-beta-aminopropiononitrile. 3-Aminopropiononitrile + L-Glutamate <=> gamma-Glutamyl-beta-aminopropiononitrile + H2O (R03971, EC 2.3.2.2). Catalysed by gamma-glutamyltranspeptidase / glutathione hydrolase: LH390_07000.
* Glycine <=> L-Serine. 5,10-Methylenetetrahydrofolate + Glycine + H2O <=> Tetrahydrofolate + L-Serine (R00945, EC 2.1.2.1). Catalysed by glycine hydroxymethyltransferase: LH390_03890.
